Organism: Populus alba x Populus glandulosa

Ligands in cell-cell communication lists:
1. Pag.A01G004303.4.v3.1: listed by PlantPhoneDB; from orthologs
2. Pag.A08G001259.1.v3.1: listed by PlantPhoneDB; from orthologs
3. Pag.A10G001064.8.v3.1: listed by PlantPhoneDB; from orthologs
4. Pag.A14G000361.1.v3.1: listed by PlantPhoneDB; from orthologs
5. Pag.A15G000656.1.v3.1: listed by PlantPhoneDB; from orthologs
6. Pag.A15G000968.1.v3.1: listed by PlantPhoneDB; from orthologs
7. Pag.A15G000968.2.v3.1: listed by PlantPhoneDB; from orthologs
8. Pag.B01G004059.4.v3.1: listed by PlantPhoneDB; from orthologs
9. Pag.B03G000617.1.v3.1: listed by PlantPhoneDB; from orthologs
10. Pag.B06G001229.1.v3.1: listed by PlantPhoneDB; from orthologs
11. Pag.B06G001229.2.v3.1: listed by PlantPhoneDB; from orthologs
12. Pag.B06G001229.3.v3.1: listed by PlantPhoneDB; from orthologs
13. Pag.B06G001229.5.v3.1: listed by PlantPhoneDB; from orthologs
14. Pag.B08G001187.1.v3.1: listed by PlantPhoneDB; from orthologs
15. Pag.B08G001187.2.v3.1: listed by PlantPhoneDB; from orthologs
16. Pag.B10G000795.16.v3.1: listed by PlantPhoneDB; from orthologs
17. Pag.B10G000795.4.v3.1: listed by PlantPhoneDB; from orthologs
18. Pag.B12G001031.1.v3.1: listed by PlantPhoneDB; from orthologs
19. Pag.B15G000673.1.v3.1: listed by PlantPhoneDB; from orthologs
20. Pag.B15G000986.2.v3.1: listed by PlantPhoneDB; from orthologs

Receptor: Pag.B12G001249.1.v3.1